L-lysine biosynthesis via DAP pathway in Nitrosomonas aestuarii

Class: Amino-acid biosynthesis. Proteins placed by automatic annotation (unreviewed entries).

Sub-pathway: (S)-tetrahydrodipicolinate from L-aspartate
Step 1 of 4: aspartate kinase (EC 2.7.2.4). Genes: SAMN05216302_10256 (A0A1I4E0Y4)
  L-aspartate + ATP = 4-phospho-L-aspartate + ADP [RHEA:23776]
Step 2 of 4: aspartate-semialdehyde dehydrogenase (EC 1.2.1.11). Genes: asd (SAMN05216302_100444, A0A1I3YL43)
  L-aspartate 4-semialdehyde + phosphate + NADP(+) = 4-phospho-L-aspartate + NADPH + H(+) [RHEA:24284]
Step 3 of 4: 4-hydroxy-tetrahydrodipicolinate synthase (EC 4.3.3.7). Genes: dapA (SAMN05216302_100337, A0A1I3Y6Z4)
  L-aspartate 4-semialdehyde + pyruvate = (2S,4S)-4-hydroxy-2,3,4,5-tetrahydrodipicolinate + H2O + H(+) [RHEA:34171]
Step 4 of 4: 4-hydroxy-tetrahydrodipicolinate reductase (EC 1.17.1.8). Genes: dapB (SAMN05216302_100867, A0A1I4A8D5)
  (S)-2,3,4,5-tetrahydrodipicolinate + NADP(+) + H2O = (2S,4S)-4-hydroxy-2,3,4,5-tetrahydrodipicolinate + NADPH + H(+) [RHEA:35331]
  (S)-2,3,4,5-tetrahydrodipicolinate + NAD(+) + H2O = (2S,4S)-4-hydroxy-2,3,4,5-tetrahydrodipicolinate + NADH + H(+) [RHEA:35323]

Sub-pathway: LL-2,6-diaminopimelate from (S)-tetrahydrodipicolinate (succinylase route)
Step 1 of 3: 2,3,4,5-tetrahydropyridine-2,6-dicarboxylate N-succinyltransferase (EC 2.3.1.117). Genes: dapD (SAMN05216302_100350, A0A1I3Y5W7)
  (S)-2,3,4,5-tetrahydrodipicolinate + succinyl-CoA + H2O = (S)-2-succinylamino-6-oxoheptanedioate + CoA [RHEA:17325]
Step 3 of 3: succinyl-diaminopimelate desuccinylase (EC 3.5.1.18). Genes: dapE (SAMN05216302_100416, A0A1I3YJ17)
  N-succinyl-(2S,6S)-2,6-diaminopimelate + H2O = (2S,6S)-2,6-diaminopimelate + succinate [RHEA:22608]

Sub-pathway: DL-2,6-diaminopimelate from LL-2,6-diaminopimelate
Step 1 of 1: diaminopimelate epimerase (EC 5.1.1.7). Genes: dapF (SAMN05216302_100918, A0A1I4AFY3), dapF (SAMN05216302_101273, A0A1I4BLV2)
  (2S,6S)-2,6-diaminopimelate = meso-2,6-diaminopimelate [RHEA:15393]

Sub-pathway: L-lysine from DL-2,6-diaminopimelate
Step 1 of 1: diaminopimelate decarboxylase (EC 4.1.1.20). Genes: lysA (SAMN05216302_101757, A0A1I4CTV3)
  meso-2,6-diaminopimelate + H(+) = L-lysine + CO2 [RHEA:15101]
